A KEGG organism pathway
Organism: Kutzneria sp. CA-103260 (Prokaryotes > Bacteria > Actinomycetota > Kutzneria)
Projected from a reference pathway through KEGG orthologs, so not all of it need apply to this organism.

Reactions:
- Homogentisate => 4-Maleylacetoacetate. Homogentisate + Oxygen <=> 4-Maleylacetoacetate (R02519, EC 1.13.11.5). Catalysed by homogentisate 1,2-dioxygenase: hmgA_1 (JJ691_65480), hmgA_2 (JJ691_76360).
- 4-Fumarylacetoacetate => Fumarate + Acetoacetate. Acetoacetate + Fumarate <=> 4-Fumarylacetoacetate + H2O (R01364, EC 3.7.1.2). Catalysed by fumarylacetoacetase: JJ691_76340.
- Acrylic acid => Propenoyl-CoA. Acetyl-CoA + Acrylic acid <=> Acetate + Propenoyl-CoA (R05509, EC 2.8.3.12). Catalysed by glutaconate CoA-transferase, subunit A: gctA (JJ691_51310); glutaconate CoA-transferase, subunit B: gctB (JJ691_51320).
- Acrylamide => Acrylic acid. Acrylic acid + Ammonia <=> Acrylamide + H2O (R05551, EC 3.5.1.4). Catalysed by amidase: JJ691_01770, JJ691_13560, JJ691_26270, amiE (JJ691_35770).
- 2-Phenylacetamide => Phenylacetic acid. 2-Phenylacetamide + H2O <=> Phenylacetic acid + Ammonia (R02540, EC 3.5.1.4). Catalysed by amidase: JJ691_01770, JJ691_13560, JJ691_26270, amiE.
- Phenylacetonitrile => Phenylacetic acid. Phenylacetonitrile + 2 H2O <=> Phenylacetic acid + Ammonia (R07855, EC 3.5.5.1). Catalysed by nitrilase: JJ691_02330, JJ691_09660, JJ691_24980, JJ691_96480.

The pathway described above: Styrene degradation - Kutzneria sp. CA-103260
KEGG pathway kut00643
Class: Metabolism > Xenobiotics biodegradation and metabolism
